Organism: Sphaeramia orbicularis. Proteins placed by automatic annotation (unreviewed entries).

Sub-pathway: betaine aldehyde from choline (cytochrome c reductase route)
Step 1 of 1: choline dehydrogenase (EC 1.1.99.1). Genes: chdh (A0A673AD65)
  choline + A = betaine aldehyde + AH2 [RHEA:17433]

Pathway: betaine biosynthesis via choline pathway (amine and polyamine biosynthesis) in Sphaeramia orbicularis.
